7-cyano-7-deazaguanine biosynthesis in Parathermosynechococcus lividus PCC 6715

Class: Purine metabolism. Proteins placed by automatic annotation (unreviewed entries).

Member: 6-carboxytetrahydropterin synthase (EC 4.1.2.50). Genes: BRW62_04765 (A0A2D2Q116)
  7,8-dihydroneopterin 3'-triphosphate + H2O = 6-carboxy-5,6,7,8-tetrahydropterin + triphosphate + acetaldehyde + 2 H(+) [RHEA:27966]
Member: 7-carboxy-7-deazaguanine synthase (EC 4.3.99.3). Genes: queE (BRW62_01780, A0A2D2PZJ7)
  6-carboxy-5,6,7,8-tetrahydropterin + H(+) = 7-carboxy-7-carbaguanine + NH4(+) [RHEA:27974]
Member: 7-cyano-7-deazaguanine synthase (EC 6.3.4.20). Genes: queC (BRW62_01035, A0A2D2PZ90)
  7-carboxy-7-carbaguanine + NH4(+) + 2 ATP = 7-cyano-7-carbaguanine + 2 AMP + 2 diphosphate + 2 H(+) [RHEA:27982]
